Organism: Entamoeba invadens IP1. Proteins placed by automatic annotation (unreviewed entries).

Member: UDP-N-acetylglucosamine--dolichyl-phosphate N-acetylglucosaminephosphotransferase (EC 2.7.8.15). Genes: EIN_318760 (A0A0A1TZJ6)
  a di-trans,poly-cis-dolichyl phosphate + UDP-N-acetyl-alpha-D-glucosamine = an N-acetyl-alpha-D-glucosaminyl-diphospho-di-trans,poly-cis-dolichol + UMP [RHEA:13289]
Member: dolichyl-diphosphooligosaccharide--protein glycotransferase (EC 2.4.99.18). Genes: EIN_404440 (A0A0A1U6U8), EIN_498120 (A0A0A1UDH9)
  a di-trans,poly-cis-dolichyl diphosphooligosaccharide + L-asparaginyl-[protein] = N(4)-(oligosaccharide-(1->4)-N-acetyl-beta-D-glucosaminyl-(1->4)-N-acetyl-beta-D-glucosaminyl)-L-asparaginyl-[protein] + a di-trans,poly-cis-dolichyl diphosphate + H(+) [RHEA:22980]
Member: GDP-Man:Man2GlcNAc2-PP-dolichol alpha-1,6-mannosyltransferase (EC 2.4.1.257); GDP-Man:Man1GlcNAc2-PP-dolichol alpha-1,3-mannosyltransferase (EC 2.4.1.132). Genes: EIN_313420 (A0A0A1UFS9)
  an alpha-D-Man-(1->3)-beta-D-Man-(1->4)-beta-D-GlcNAc-(1->4)-alpha-D-GlcNAc-diphospho-di-trans,poly-cis-dolichol + GDP-alpha-D-mannose = an alpha-D-Man-(1->3)-[alpha-D-Man-(1->6)]-beta-D-Man-(1->4)-beta-D-GlcNAc-(1->4)-alpha-D-GlcNAc-diphospho-di-trans,poly-cis-dolichol + GDP + H(+) [RHEA:29519]
  a beta-D-Man-(1->4)-beta-D-GlcNAc-(1->4)-alpha-D-GlcNAc-diphospho-di-trans,poly-cis-dolichol + GDP-alpha-D-mannose = an alpha-D-Man-(1->3)-beta-D-Man-(1->4)-beta-D-GlcNAc-(1->4)-alpha-D-GlcNAc-diphospho-di-trans,poly-cis-dolichol + GDP + H(+) [RHEA:29515]
Member: GDP-Man:Man3GlcNAc2-PP-dolichol alpha-1,2-mannosyltransferase (EC 2.4.1.131). Genes: EIN_492540 (A0A0A1U4A1)
  an alpha-D-Man-(1->3)-[alpha-D-Man-(1->6)]-beta-D-Man-(1->4)-beta-D-GlcNAc-(1->4)-alpha-D-GlcNAc-diphospho-di-trans,poly-cis-dolichol + 2 GDP-alpha-D-mannose = an alpha-D-Man-(1->2)-alpha-D-Man-(1->2)-alpha-D-Man-(1->3)-[alpha-D-Man-(1->6)]-beta-D-Man-(1->4)-beta-D-GlcNAc-(1->4)-alpha-D-GlcNAc-diphospho-di-trans,poly-cis-dolichol + 2 GDP + 2 H(+) [RHEA:29523]
Other members. Genes: EIN_098480 (A0A0A1U6R4), EIN_267350 (A0A0A1U7W1), EIN_380980 (A0A0A1UEC8), EIN_153180 (A0A0A1UEQ6)

Pathway: protein glycosylation (protein modification) in Entamoeba invadens IP1.
